A KEGG organism pathway
Organism: Kutzneria buriramensis (Prokaryotes > Bacteria > Actinomycetota > Kutzneria)
The steps and any description are KEGG's general ones. This genome's genes are matched to them by orthology.
Only part of this genome's gene assignments is listed here.

Genes:
  mraY (Q4V65_34340): phospho-N-acetylmuramoyl-pentapeptide-transferase [K01000; EC 2.7.8.13]
  alr (Q4V65_29410): alanine racemase [K01775; EC 5.1.1.1]
  murF (Q4V65_34335): UDP-N-acetylmuramoyl-tripeptide--D-alanyl-D-alanine ligase [K01929; EC 6.3.2.10]
  murG (Q4V65_34355): undecaprenyldiphospho-muramoylpentapeptide beta-N-acetylglucosaminyltransferase [K02563; EC 2.4.1.227]
  Q4V65_17445: D-alanyl-D-alanine carboxypeptidase family protein [K07260; EC 3.4.17.14]
  Q4V65_22305: M15 family metallopeptidase [K07260; EC 3.4.17.14]
  Q4V65_45620: M15 family metallopeptidase [K07260; EC 3.4.17.14]
  vanX (Q4V65_22315): zinc D-Ala-D-Ala dipeptidase [K08641; EC 3.4.13.22]
  vanA (Q4V65_22320): D-alanine---(R)-lactate ligase [K15739; EC 6.1.2.1]

This pathway is Vancomycin resistance - Kutzneria buriramensis.
KEGG pathway kbr01502
Class: Human Diseases > Drug resistance: antimicrobial
